# Base excision repair - Bacteroides zoogleoformans
KEGG pathway bzg03410
Organism: Bacteroides zoogleoformans (Prokaryotes > Bacteria > Bacteroidota > Bacteroides)
Projected from a reference pathway through KEGG orthologs, so not all of it need apply to this organism.
Class: Genetic Information Processing > Replication and repair

Base excision repair (BER) is the predominant DNA damage repair pathway for the processing of small base lesions, derived from oxidation and alkylation damages. BER is normally defined as DNA repair initiated by lesion-specific DNA glycosylases and completed by either of the two sub-pathways: short-patch BER where only one nucleotide is replaced and long-patch BER where 2-13 nucleotides are replaced. Each sub-pathway of BER relies on the formation of protein complexes that assemble at the site of the DNA lesion and facilitate repair in a coordinated fashion. This process of complex formation appears to provide an increase in specificity and efficiency to the BER pathway, thereby facilitating the maintenance of genome integrity by preventing the accumulation of highly toxic repair intermediates.

## Genes
  nth (C4H11_00115): endonuclease III [K10773; EC 3.2.2.-, 4.2.99.18]
  C4H11_10925: uracil-DNA glycosylase [K03648; EC 3.2.2.27]
  mutY (C4H11_13875): A/G-specific adenine glycosylase [K03575; EC 3.2.2.31]
  xth (C4H11_02670): exodeoxyribonuclease III [K01142; EC 3.1.11.2]
  C4H11_00910: deoxyribonuclease IV [K01151; EC 3.1.21.2]
  C4H11_08375: DNA polymerase I [K02335; EC 2.7.7.7]
  recJ (C4H11_13220): single-stranded-DNA-specific exonuclease RecJ [K07462; EC 3.1.-.-]
  C4H11_01875: DNA ligase (NAD(+)) LigA [K01972; EC 6.5.1.2]
